Organism: Davidia involucrata
Source: MapMan bin assignment (PLAZA 5.0)

Chromatin condensation (17):
Dinv05916, Dinv05919, Dinv06563, Dinv06564, Dinv08512, Dinv08745, Dinv19044, Dinv22243, Dinv22244, Dinv26921, Dinv28185, Dinv29725, Dinv29726, Dinv33760, Dinv39731, Dinv44351, Dinv44369

Chromosome segregation (23):
Dinv04810, Dinv05687, Dinv06876, Dinv08428, Dinv10337, Dinv13358, Dinv15634, Dinv19347, Dinv20620, Dinv24291, Dinv29751, Dinv30499, Dinv30528, Dinv32393, Dinv35623, Dinv36631, Dinv36853, Dinv38036, Dinv38059, Dinv38556, Dinv40862, Dinv41602, Dinv44375

Metaphase to anaphase transition (22):
Dinv39815, Dinv15003, Dinv28024, Dinv02657, Dinv18369, Dinv17765, Dinv11538, Dinv13132, Dinv22151, Dinv11788, Dinv26031, Dinv39995, Dinv36212, Dinv03683, Dinv18112, Dinv37706, Dinv16674, Dinv39036, Dinv24108, Dinv10611, Dinv29174, Dinv44408

Sister chromatid separation (45):
Dinv00376, Dinv04395, Dinv07237, Dinv07533, Dinv07918, Dinv10596, Dinv11000, Dinv12337, Dinv15337, Dinv15661, Dinv15800, Dinv16215, Dinv17147, Dinv18160, Dinv18164, Dinv21407, Dinv21760, Dinv21763, Dinv23346, Dinv24260, Dinv25676, Dinv27321, Dinv27370, Dinv28760, Dinv28866,
Dinv29373, Dinv29632, Dinv31245, Dinv31756, Dinv31817, Dinv32833, Dinv32984, Dinv33362, Dinv33821, Dinv34106, Dinv34632, Dinv34973, Dinv36186, Dinv36375, Dinv40534, Dinv40984, Dinv42231, Dinv43475, Dinv43910, Dinv44053

Meiotic recombination (82):
Dinv42281, Dinv41242, Dinv28321, Dinv40112, Dinv38499, Dinv31053, Dinv33188, Dinv22109, Dinv38285, Dinv06579, Dinv33344, Dinv32419, Dinv40770, Dinv22867, Dinv08347, Dinv20613, Dinv10959, Dinv32057, Dinv38524, Dinv35394, Dinv28015, Dinv03426, Dinv28451, Dinv41718, Dinv21197,
Dinv33176, Dinv33178, Dinv32168, Dinv31047, Dinv33177, Dinv29192, Dinv07972, Dinv16426, Dinv09663, Dinv23221, Dinv24306, Dinv12078, Dinv26707, Dinv43692, Dinv24837, Dinv13363, Dinv09620, Dinv28320, Dinv44580, Dinv10926, Dinv40551, Dinv09374, Dinv05358, Dinv14268, Dinv35096,
Dinv33187, Dinv02587, Dinv32486, Dinv28275, Dinv43261, Dinv21110, Dinv14267, Dinv42838, Dinv43819, Dinv28443, Dinv26568, Dinv19386, Dinv42718, Dinv38168, Dinv43383, Dinv28177, Dinv28790, Dinv37596, Dinv17419, Dinv34747, Dinv32169, Dinv24805, Dinv07556, Dinv42372, Dinv40848,
Dinv44773, Dinv29405, Dinv20277, Dinv33651, Dinv11193, Dinv35485, Dinv09375

MapMan bin: Cell cycle organisation > mitosis and meiosis
Identifier: 13.3
Parent bin: Cell cycle organisation
Child terms with annotated genes: Cell cycle organisation > mitosis and meiosis > chromatin condensation (17); Cell cycle organisation > mitosis and meiosis > chromosome segregation (23); Cell cycle organisation > mitosis and meiosis > metaphase to anaphase transition (22); Cell cycle organisation > mitosis and meiosis > sister chromatid separation (45); Cell cycle organisation > mitosis and meiosis > meiotic recombination (82)
